# ABC transporters - Spongiibacter nanhainus
KEGG pathway snan02010
Organism: Spongiibacter nanhainus (Prokaryotes > Bacteria > other Gammaproteobacteria > Spongiibacter)
Derived from the reference map by orthology, which does not show that the pathway is active here.
Only part of this genome's gene assignments is listed here.
Class: Environmental Information Processing > Membrane transport

Interactions and regulation (reference wiring, genes placed by orthology):
Key: -> activation, -| inhibition, => induced expression, =| repressed expression, --- binding, -+- dissociation, ..> indirect effect, -/- lost interaction, ... state change.
Orthophosphate is linked to the complex of I6N98_08225 [pstB] + pstA + I6N98_08215 [pstC] + I6N98_08210 [pstS] (relation type not given)
Nitrate/Nitrite/Cyanate is linked to the complex of I6N98_08050 [nrtC] + I6N98_08055 [nrtB] + I6N98_08060 [nrtA] (relation type not given)
Alkanesulfonate is linked to I6N98_16315 [ssuB] (relation type not given)
Fe3+ is linked to the complex of I6N98_02855 [afuC] + I6N98_17175 [afuB] + I6N98_17180 [afuA] (relation type not given)
Molybdate is linked to the complex of I6N98_06140 [modF] + modC + modB + modA (relation type not given)
Lipoprotein is linked to the complex of lolD + I6N98_09950 [lolC_E_F]/I6N98_09960 [lolC_E_F] (relation type not given)
Lipopolysaccharide is linked to the complex of lptB + lptG + lptF (relation type not given)
Heme is linked to the complex of ccmA + ccmB + I6N98_10330 [ccmC] (relation type not given)
Urea is linked to the complex of urtE + urtD + urtC + urtB + urtA (relation type not given)
Oligopeptide is linked to the complex of I6N98_12550 [oppD] + I6N98_12555 [oppC] + I6N98_12560 [oppB] + I6N98_12565 [oppA] (relation type not given)
Phospholipid is linked to I6N98_04085 [mlaC] (relation type not given)
Zinc cation is linked to the complex of znuC + I6N98_00295 [znuB] + I6N98_00310 [znuA] (relation type not given)

Genes:
I6N98_02855: ABC transporter ATP-binding protein [K02010; EC 7.2.2.7]
I6N98_17175: iron ABC transporter permease [K02011]
I6N98_17180: extracellular solute-binding protein [K02012]
modC (I6N98_09370): molybdenum ABC transporter ATP-binding protein [K02017; EC 7.3.2.5]
modB (I6N98_09365): molybdate ABC transporter permease subunit [K02018]
modA (I6N98_09360): molybdate ABC transporter substrate-binding protein [K02020]
I6N98_08225: phosphate ABC transporter ATP-binding protein [K02036; EC 7.3.2.1]
I6N98_08215: ABC transporter permease subunit [K02037]
pstA (I6N98_08220): phosphate ABC transporter permease PstA [K02038]
I6N98_08210: phosphate ABC transporter substrate-binding protein PstS family protein [K02040]
ccmA (I6N98_10340): cytochrome c biogenesis heme-transporting ATPase CcmA [K02193; EC 7.6.2.5]
ccmB (I6N98_10335): heme exporter protein CcmB [K02194]
I6N98_10330: heme ABC transporter permease [K02195]
ccmD (I6N98_10325): heme exporter protein CcmD [K02196]
I6N98_06140: ATP-binding cassette domain-containing protein [K05776]
lptB (I6N98_04060): LPS export ABC transporter ATP-binding protein [K06861; EC 7.5.2.5]
lptF (I6N98_11165): LPS export ABC transporter permease LptF [K07091]
I6N98_04085: ABC transporter substrate-binding protein [K07323]
I6N98_09950: lipoprotein-releasing ABC transporter permease subunit [K09808]
I6N98_09960: lipoprotein-releasing ABC transporter permease subunit [K09808]
lolD (I6N98_09955): lipoprotein-releasing ABC transporter ATP-binding protein LolD [K09810; EC 7.6.2.-]
I6N98_03560: ABC transporter permease [K09811]
ftsE (I6N98_03555): cell division ATP-binding protein FtsE [K09812]
I6N98_00310: zinc ABC transporter substrate-binding protein [K09815]
I6N98_00295: metal ABC transporter permease [K09816]
znuC (I6N98_00300): zinc ABC transporter ATP-binding protein ZnuC [K09817; EC 7.2.2.20]
msbA (I6N98_09925): lipid A export permease/ATP-binding protein MsbA [K11085; EC 7.5.2.6]
lptG (I6N98_11160): LPS export ABC transporter permease LptG [K11720]
urtA (I6N98_03450): urea ABC transporter substrate-binding protein [K11959]
urtA (I6N98_17320): urea ABC transporter substrate-binding protein [K11959]
urtB (I6N98_03445): urea ABC transporter permease subunit UrtB [K11960]
urtB (I6N98_17315): urea ABC transporter permease subunit UrtB [K11960]
urtC (I6N98_03440): urea ABC transporter permease subunit UrtC [K11961]
urtC (I6N98_17310): urea ABC transporter permease subunit UrtC [K11961]
urtD (I6N98_03435): urea ABC transporter ATP-binding protein UrtD [K11962]
urtD (I6N98_17305): urea ABC transporter ATP-binding protein UrtD [K11962]
urtE (I6N98_03430): urea ABC transporter ATP-binding subunit UrtE [K11963]
urtE (I6N98_17300): urea ABC transporter ATP-binding subunit UrtE [K11963]
I6N98_17405: ATP-binding cassette domain-containing protein [K12541]
I6N98_08825: ABC transporter substrate-binding protein [K13893]
I6N98_08835: ABC transporter permease subunit [K13894]
I6N98_08830: ABC transporter permease subunit [K13895]
I6N98_16315: ABC transporter ATP-binding protein [K15555; EC 7.6.2.14]
I6N98_08060: ABC transporter substrate-binding protein [K15576]
I6N98_08055: ABC transporter permease [K15577]
I6N98_08050: ABC transporter ATP-binding protein [K15578; EC 7.3.2.4]
I6N98_12565: peptide ABC transporter substrate-binding protein [K15580]
I6N98_12560: ABC transporter permease [K15581]
I6N98_12555: ABC transporter permease [K15582]
I6N98_12550: ABC transporter ATP-binding protein [K15583]
